Ubiquinone and other terpenoid-quinone biosynthesis - Pedobacter ginsengisoli
KEGG pathway pgs00130
Organism: Pedobacter ginsengisoli (Prokaryotes > Bacteria > Bacteroidota > Pedobacter)
Derived from the reference map by orthology, which does not show that the pathway is active here.
Only part of this genome's gene assignments is listed here.
Class: Metabolism > Metabolism of cofactors and vitamins

Ubiquinone (UQ), also called coenzyme Q, and plastoquinone (PQ) are electron carriers in oxidative phosphorylation and photosynthesis, respectively. The quinoid nucleus of ubiquinone is derived from the shikimate pathway; 4-hydroxybenzoate is directly formed from chorismate in bacteria, while it can be formed from either chorismate or tyrosine in yeast. The following biosynthesis of terpenoid moiety involves reactions of prenylation, decarboxylation, and three hydroxylations alternating with three methylations. The order of these reactions are somewhat different between bacteria and yeast. Phylloquinone (vitamin K1), menaquinone (vitamin K2), and tocopherol (vitamin E) are fat-soluble vitamins. Phylloquinone is a compound present in all photosynthetic plants serving as a cofactor for photosystem I-mediated electron transport. Menaquinone is an obligatory component of the electron-transfer pathway in bacteria.

Menaquinone biosynthesis, futalosine pathway (module M00930, complete in this genome):
1) Chorismate => 3-[(1-Carboxyvinyl)oxy]benzoate. Chorismate <=> 3-[(1-Carboxyvinyl)oxy]benzoate + H2O (R10666, EC 4.2.1.151). Catalysed by chorismate dehydratase: CPT03_09465.
2) 3-[(1-Carboxyvinyl)oxy]benzoate => 6-Amino-6-deoxyfutalosine. S-Adenosyl-L-methionine + 3-[(1-Carboxyvinyl)oxy]benzoate + H2O <=> 6-Amino-6-deoxyfutalosine + L-Methionine + HCO3- (R10667, EC 2.5.1.120). Catalysed by aminodeoxyfutalosine synthase: CPT03_09475.
3) 6-Amino-6-deoxyfutalosine => Futalosine. 6-Amino-6-deoxyfutalosine + H2O <=> Futalosine + Ammonia (R10695, EC 3.5.4.40). Catalysed by aminodeoxyfutalosine deaminase: CPT03_16355.
4) Futalosine => Dehypoxanthine futalosine. Futalosine + H2O <=> Dehypoxanthine futalosine + Hypoxanthine (R08587, EC 3.2.2.26). Catalysed by futalosine hydrolase: mqnB (CPT03_17650).
5) Dehypoxanthine futalosine => Cyclic dehypoxanthine futalosine. Dehypoxanthine futalosine + S-Adenosyl-L-methionine <=> Cyclic dehypoxanthine futalosine + 5'-Deoxyadenosine + L-Methionine (R08588, EC 1.21.98.1). Catalysed by cyclic dehypoxanthinyl futalosine synthase: mqnC (CPT03_02880).
6) Cyclic dehypoxanthine futalosine => 1,4-Dihydroxy-6-naphthoate. Cyclic dehypoxanthine futalosine <=> 1,4-Dihydroxy-6-naphthoate + Glycerone (R08589, EC 4.1.99.29). Catalysed by 5,8-dihydroxy-2-naphthoate synthase: CPT03_17655.

Further reactions:
1,4-Dihydroxy-2-naphthoyl-CoA => 1,4-Dihydroxy-2-naphthoate. 1,4-Dihydroxy-2-naphthoyl-CoA + H2O <=> 1,4-Dihydroxy-2-naphthoate + CoA (R07262, EC 3.1.2.28). Catalysed by 1,4-dihydroxy-2-naphthoyl-CoA hydrolase: CPT03_18380.
4-Hydroxybenzoate + all-trans-Polyprenyl diphosphate => 4-Hydroxy-3-polyprenylbenzoate. all-trans-Polyprenyl diphosphate + 4-Hydroxybenzoate <=> 4-Hydroxy-3-polyprenylbenzoate + Diphosphate (R05000, EC 2.5.1.39). Catalysed by 4-hydroxybenzoate polyprenyltransferase: CPT03_22415.
2-Methoxy-6-all-trans-polyprenyl-1,4-benzoquinol => 5-Methoxy-2-methyl-3-(all-trans-polyprenyl)benzene-1,4-diol. S-Adenosyl-L-methionine + 2-Methoxy-6-all-trans-polyprenyl-1,4-benzoquinol <=> S-Adenosyl-L-homocysteine + 5-Methoxy-2-methyl-3-(all-trans-polyprenyl)benzene-1,4-diol (R09737, EC 2.1.1.201). Catalysed by demethylmenaquinone methyltransferase / 2-methoxy-6-polyprenyl-1,4-benzoquinol methylase: CPT03_22425.
Demethylmenaquinol => Menaquinol. Demethylmenaquinol + S-Adenosyl-L-methionine <=> Menaquinol + S-Adenosyl-L-homocysteine (R09736, EC 2.1.1.163). Catalysed by demethylmenaquinone methyltransferase / 2-methoxy-6-polyprenyl-1,4-benzoquinol methylase: CPT03_22425.
4-Hydroxy-3-polyprenylbenzoate => 2-Polyprenylphenol. 2-Polyprenylphenol + CO2 <=> 4-Hydroxy-3-polyprenylbenzoate (R04985, EC 4.1.1.98). Catalysed by 4-hydroxy-3-polyprenylbenzoate decarboxylase: CPT03_03080; flavin prenyltransferase: CPT03_02945.
Phylloquinone => Phylloquinol. Phylloquinone + NADH + H+ <=> Phylloquinol + NAD+ (R03816, EC 1.6.5.2). Catalysed by NAD(P)H dehydrogenase (quinone): CPT03_10555.
Menaquinone => Menaquinol. Menaquinone + H+ + NADH <=> Menaquinol + NAD+ (R02964, EC 1.6.5.2). Catalysed by NAD(P)H dehydrogenase (quinone): CPT03_10555.
3-(4-Hydroxyphenyl)pyruvate => Homogentisate. 3-(4-Hydroxyphenyl)pyruvate + Oxygen <=> Homogentisate + CO2 (R02521, EC 1.13.11.27). Catalysed by 4-hydroxyphenylpyruvate dioxygenase: hppD (CPT03_12735).
2-Polyprenyl-6-methoxy-1,4-benzoquinone + S-Adenosyl-L-methionine <=> 2-Polyprenyl-3-methyl-6-methoxy-1,4-benzoquinone + S-Adenosyl-L-homocysteine (R08774). Catalysed by demethylmenaquinone methyltransferase / 2-methoxy-6-polyprenyl-1,4-benzoquinol methylase: CPT03_22425.

Modules complete in this genome:
Menaquinone biosynthesis, futalosine pathway (M00930)
